Regulon: Eucgr.K02966 targets
Species: Eucalyptus grandis
Database: PlantRegMap
Method: promoter scan with the factor's binding motif, no further support

Genes with the motif in their promoter (698):
Eucgr.A00001, Eucgr.A00027, Eucgr.A00219, Eucgr.A00226, Eucgr.A00288, Eucgr.A00298, Eucgr.A00357, Eucgr.A00414, Eucgr.A00424, Eucgr.A00674, Eucgr.A00715, Eucgr.A00768, Eucgr.A00960, Eucgr.A01140, Eucgr.A01281, Eucgr.A01340, Eucgr.A01669, Eucgr.A01694, Eucgr.A01805, Eucgr.A01842, Eucgr.A01857, Eucgr.A01880, Eucgr.A01954, Eucgr.A01977, Eucgr.A02021,
Eucgr.A02149, Eucgr.A02151, Eucgr.A02185, Eucgr.A02191, Eucgr.A02192, Eucgr.A02292, Eucgr.A02510, Eucgr.A02537, Eucgr.A02573, Eucgr.A02644, Eucgr.A02729, Eucgr.A02743, Eucgr.A02793, Eucgr.A02892, Eucgr.A02922, Eucgr.A02964, Eucgr.B00146, Eucgr.B00237, Eucgr.B00287, Eucgr.B00432, Eucgr.B00515, Eucgr.B00538, Eucgr.B00642, Eucgr.B00699, Eucgr.B00740,
Eucgr.B00846, Eucgr.B01028, Eucgr.B01103, Eucgr.B01111, Eucgr.B01148, Eucgr.B01151, Eucgr.B01162, Eucgr.B01163, Eucgr.B01348, Eucgr.B01365, Eucgr.B01389, Eucgr.B01397, Eucgr.B01422, Eucgr.B01476, Eucgr.B01530, Eucgr.B01571, Eucgr.B01591, Eucgr.B01683, Eucgr.B01696, Eucgr.B01858, Eucgr.B01968, Eucgr.B01978, Eucgr.B01987, Eucgr.B02048, Eucgr.B02063,
Eucgr.B02113, Eucgr.B02116, Eucgr.B02117, Eucgr.B02160, Eucgr.B02337, Eucgr.B02631, Eucgr.B02660, Eucgr.B02675, Eucgr.B02733, Eucgr.B02778, Eucgr.B02892, Eucgr.B02938, Eucgr.B02979, Eucgr.B03071, Eucgr.B03098, Eucgr.B03114, Eucgr.B03160, Eucgr.B03179, Eucgr.B03234, Eucgr.B03284, Eucgr.B03299, Eucgr.B03312, Eucgr.B03356, Eucgr.B03360, Eucgr.B03362,
Eucgr.B03419, Eucgr.B03460, Eucgr.B03494, Eucgr.B03544, Eucgr.B03576, Eucgr.B03823, Eucgr.B03907, Eucgr.B03984, Eucgr.B03989, Eucgr.C00167, Eucgr.C00244, Eucgr.C00251, Eucgr.C00330, Eucgr.C00331, Eucgr.C00458, Eucgr.C00763, Eucgr.C00917, Eucgr.C01005, Eucgr.C01025, Eucgr.C01139, Eucgr.C01280, Eucgr.C01296, Eucgr.C01308, Eucgr.C01339, Eucgr.C01350,
Eucgr.C01352, Eucgr.C01408, Eucgr.C01459, Eucgr.C01460, Eucgr.C01469, Eucgr.C01486, Eucgr.C01532, Eucgr.C01605, Eucgr.C01625, Eucgr.C01629, Eucgr.C01700, Eucgr.C01711, Eucgr.C01917, Eucgr.C01925, Eucgr.C01928, Eucgr.C01955, Eucgr.C01966, Eucgr.C02015, Eucgr.C02067, Eucgr.C02320, Eucgr.C02597, Eucgr.C02628, Eucgr.C02631, Eucgr.C02646, Eucgr.C02718,
Eucgr.C02722, Eucgr.C02723, Eucgr.C02838, Eucgr.C02855, Eucgr.C02919, Eucgr.C02999, Eucgr.C03073, Eucgr.C03095, Eucgr.C03121, Eucgr.C03160, Eucgr.C03180, Eucgr.C03182, Eucgr.C03200, Eucgr.C03202, Eucgr.C03227, Eucgr.C03241, Eucgr.C03333, Eucgr.C03337, Eucgr.C03354, Eucgr.C03425, Eucgr.C03434, Eucgr.C03486, Eucgr.C03488, Eucgr.C03507, Eucgr.C03521,
Eucgr.C03535, Eucgr.C03536, Eucgr.C03537, Eucgr.C03746, Eucgr.C03779, Eucgr.C03857, Eucgr.C03966, Eucgr.C04160, Eucgr.C04210, Eucgr.C04393, Eucgr.D00036, Eucgr.D00183, Eucgr.D00190, Eucgr.D00270, Eucgr.D00344, Eucgr.D00352, Eucgr.D00356, Eucgr.D00376, Eucgr.D00408, Eucgr.D00413, Eucgr.D00572, Eucgr.D00618, Eucgr.D00758, Eucgr.D00759, Eucgr.D00846,
Eucgr.D00865, Eucgr.D00870, Eucgr.D00978, Eucgr.D01028, Eucgr.D01034, Eucgr.D01125, Eucgr.D01132, Eucgr.D01179, Eucgr.D01516, Eucgr.D01569, Eucgr.D01698, Eucgr.D01736, Eucgr.D01927, Eucgr.D01990, Eucgr.D02077, Eucgr.D02171, Eucgr.D02204, Eucgr.D02222, Eucgr.D02239, Eucgr.D02490, Eucgr.D02581, Eucgr.E00011, Eucgr.E00015, Eucgr.E00016, Eucgr.E00037,
Eucgr.E00060, Eucgr.E00062, Eucgr.E00090, Eucgr.E00099, Eucgr.E00121, Eucgr.E00128, Eucgr.E00130, Eucgr.E00135, Eucgr.E00201, Eucgr.E00274, Eucgr.E00278, Eucgr.E00287, Eucgr.E00300, Eucgr.E00310, Eucgr.E00386, Eucgr.E00426, Eucgr.E00437, Eucgr.E00476, Eucgr.E00534, Eucgr.E00594, Eucgr.E00638, Eucgr.E00789, Eucgr.E00883, Eucgr.E00884, Eucgr.E00902,
Eucgr.E00982, Eucgr.E00991, Eucgr.E01006, Eucgr.E01094, Eucgr.E01104, Eucgr.E01203, Eucgr.E01243, Eucgr.E01396, Eucgr.E01431, Eucgr.E01435, Eucgr.E01465, Eucgr.E01481, Eucgr.E01484, Eucgr.E01517, Eucgr.E01522, Eucgr.E01708, Eucgr.E01715, Eucgr.E01717, Eucgr.E01726, Eucgr.E01851, Eucgr.E02279, Eucgr.E02281, Eucgr.E02335, Eucgr.E02356, Eucgr.E02359,
Eucgr.E02366, Eucgr.E02370, Eucgr.E02393, Eucgr.E02425, Eucgr.E02497, Eucgr.E02520, Eucgr.E02887, Eucgr.E02959, Eucgr.E02984, Eucgr.E03057, Eucgr.E03126, Eucgr.E03178, Eucgr.E03295, Eucgr.E03297, Eucgr.E03315, Eucgr.E03359, Eucgr.E03443, Eucgr.E03477, Eucgr.E03502, Eucgr.E03529, Eucgr.E03590, Eucgr.E03669, Eucgr.E03670, Eucgr.E03773, Eucgr.E03988,
Eucgr.E04024, Eucgr.E04038, Eucgr.E04057, Eucgr.E04086, Eucgr.E04110, Eucgr.E04160, Eucgr.E04283, Eucgr.E04311, Eucgr.E04344, Eucgr.F00236, Eucgr.F00247, Eucgr.F00335, Eucgr.F00414, Eucgr.F00445, Eucgr.F00513, Eucgr.F00564, Eucgr.F00569, Eucgr.F00571, Eucgr.F00579, Eucgr.F00584, Eucgr.F00979, Eucgr.F01027, Eucgr.F01076, Eucgr.F01151, Eucgr.F01162,
Eucgr.F01178, Eucgr.F01244, Eucgr.F01261, Eucgr.F01413, Eucgr.F01539, Eucgr.F01541, Eucgr.F01689, Eucgr.F01835, Eucgr.F02028, Eucgr.F02050, Eucgr.F02052, Eucgr.F02107, Eucgr.F02112, Eucgr.F02141, Eucgr.F02144, Eucgr.F02172, Eucgr.F02174, Eucgr.F02216, Eucgr.F02291, Eucgr.F02373, Eucgr.F02439, Eucgr.F02503, Eucgr.F02509, Eucgr.F02557, Eucgr.F02687,
Eucgr.F02852, Eucgr.F03022, Eucgr.F03093, Eucgr.F03113, Eucgr.F03383, Eucgr.F03443, Eucgr.F03450, Eucgr.F03487, Eucgr.F03568, Eucgr.F03571, Eucgr.F03667, Eucgr.F03682, Eucgr.F03742, Eucgr.F03768, Eucgr.F03888, Eucgr.F03932, Eucgr.F03961, Eucgr.F03987, Eucgr.F04020, Eucgr.F04110, Eucgr.F04300, Eucgr.F04310, Eucgr.F04350, Eucgr.F04353, Eucgr.F04460,
Eucgr.G00085, Eucgr.G00101, Eucgr.G00143, Eucgr.G00440, Eucgr.G00447, Eucgr.G00544, Eucgr.G00575, Eucgr.G00694, Eucgr.G00721, Eucgr.G00744, Eucgr.G00797, Eucgr.G00798, Eucgr.G01042, Eucgr.G01054, Eucgr.G01103, Eucgr.G01392, Eucgr.G01466, Eucgr.G01590, Eucgr.G01595, Eucgr.G01804, Eucgr.G01837, Eucgr.G01860, Eucgr.G01898, Eucgr.G01948, Eucgr.G01987,
Eucgr.G02044, Eucgr.G02054, Eucgr.G02087, Eucgr.G02159, Eucgr.G02185, Eucgr.G02246, Eucgr.G02314, Eucgr.G02325, Eucgr.G02436, Eucgr.G02465, Eucgr.G02481, Eucgr.G02516, Eucgr.G02578, Eucgr.G02659, Eucgr.G02701, Eucgr.G02832, Eucgr.G02845, Eucgr.G02967, Eucgr.G03004, Eucgr.G03025, Eucgr.G03059, Eucgr.G03067, Eucgr.G03169, Eucgr.G03170, Eucgr.G03205,
Eucgr.G03254, Eucgr.G03332, Eucgr.H00122, Eucgr.H00152, Eucgr.H00217, Eucgr.H00232, Eucgr.H00238, Eucgr.H00311, Eucgr.H00411, Eucgr.H00444, Eucgr.H00515, Eucgr.H00724, Eucgr.H00775, Eucgr.H00792, Eucgr.H00809, Eucgr.H00812, Eucgr.H00931, Eucgr.H00959, Eucgr.H00985, Eucgr.H00987, Eucgr.H00990, Eucgr.H01038, Eucgr.H01156, Eucgr.H01193, Eucgr.H01207,
Eucgr.H01320, Eucgr.H01423, Eucgr.H01456, Eucgr.H01507, Eucgr.H01539, Eucgr.H01544, Eucgr.H01575, Eucgr.H01580, Eucgr.H01641, Eucgr.H01644, Eucgr.H01650, Eucgr.H01686, Eucgr.H01859, Eucgr.H01861, Eucgr.H01877, Eucgr.H01879, Eucgr.H01885, Eucgr.H02281, Eucgr.H02408, Eucgr.H02431, Eucgr.H02592, Eucgr.H02622, Eucgr.H02780, Eucgr.H02840, Eucgr.H02929,
Eucgr.H02942, Eucgr.H02971, Eucgr.H03062, Eucgr.H03063, Eucgr.H03070, Eucgr.H03136, Eucgr.H03245, Eucgr.H03267, Eucgr.H03353, Eucgr.H03409, Eucgr.H03413, Eucgr.H03735, Eucgr.H03854, Eucgr.H03886, Eucgr.H03978, Eucgr.H04117, Eucgr.H04118, Eucgr.H04126, Eucgr.H04304, Eucgr.H04308, Eucgr.H04335, Eucgr.H04381, Eucgr.H04384, Eucgr.H04541, Eucgr.H04670,
Eucgr.H04703, Eucgr.H04708, Eucgr.H04747, Eucgr.H04769, Eucgr.H04777, Eucgr.H04780, Eucgr.H04947, Eucgr.H04992, Eucgr.H05004, Eucgr.H05044, Eucgr.I00119, Eucgr.I00242, Eucgr.I00261, Eucgr.I00313, Eucgr.I00370, Eucgr.I00381, Eucgr.I00394, Eucgr.I00480, Eucgr.I00520, Eucgr.I00640, Eucgr.I00644, Eucgr.I00676, Eucgr.I00724, Eucgr.I00944, Eucgr.I00989,
Eucgr.I01021, Eucgr.I01056, Eucgr.I01079, Eucgr.I01095, Eucgr.I01142, Eucgr.I01194, Eucgr.I01256, Eucgr.I01265, Eucgr.I01340, Eucgr.I01414, Eucgr.I01416, Eucgr.I01460, Eucgr.I01509, Eucgr.I01606, Eucgr.I01747, Eucgr.I01821, Eucgr.I01905, Eucgr.I01909, Eucgr.I01920, Eucgr.I01964, Eucgr.I02066, Eucgr.I02156, Eucgr.I02164, Eucgr.I02208, Eucgr.I02331,
Eucgr.I02348, Eucgr.I02349, Eucgr.I02350, Eucgr.I02387, Eucgr.I02471, Eucgr.I02665, Eucgr.I02699, Eucgr.I02700, Eucgr.I02717, Eucgr.I02754, Eucgr.I02793, Eucgr.J00056, Eucgr.J00165, Eucgr.J00287, Eucgr.J00322, Eucgr.J00370, Eucgr.J00395, Eucgr.J00569, Eucgr.J00742, Eucgr.J00845, Eucgr.J01007, Eucgr.J01234, Eucgr.J01275, Eucgr.J01303, Eucgr.J01354,
Eucgr.J01435, Eucgr.J01442, Eucgr.J01483, Eucgr.J01605, Eucgr.J01913, Eucgr.J01957, Eucgr.J01962, Eucgr.J01967, Eucgr.J01971, Eucgr.J01975, Eucgr.J01979, Eucgr.J02088, Eucgr.J02127, Eucgr.J02154, Eucgr.J02215, Eucgr.J02216, Eucgr.J02231, Eucgr.J02263, Eucgr.J02401, Eucgr.J02409, Eucgr.J02453, Eucgr.J02490, Eucgr.J02851, Eucgr.J02967, Eucgr.J03022,
Eucgr.J03061, Eucgr.J03177, Eucgr.J03199, Eucgr.K00111, Eucgr.K00147, Eucgr.K00178, Eucgr.K00209, Eucgr.K00294, Eucgr.K00302, Eucgr.K00373, Eucgr.K00458, Eucgr.K00545, Eucgr.K00670, Eucgr.K00713, Eucgr.K00714, Eucgr.K00715, Eucgr.K00718, Eucgr.K00719, Eucgr.K00810, Eucgr.K01190, Eucgr.K01211, Eucgr.K01560, Eucgr.K01570, Eucgr.K01592, Eucgr.K01611,
Eucgr.K01644, Eucgr.K01646, Eucgr.K01669, Eucgr.K01789, Eucgr.K01883, Eucgr.K01887, Eucgr.K02035, Eucgr.K02098, Eucgr.K02117, Eucgr.K02184, Eucgr.K02187, Eucgr.K02279, Eucgr.K02305, Eucgr.K02358, Eucgr.K02365, Eucgr.K02444, Eucgr.K02584, Eucgr.K02600, Eucgr.K02639, Eucgr.K02756, Eucgr.K02809, Eucgr.K02823, Eucgr.K02862, Eucgr.K02975, Eucgr.K03167,
Eucgr.K03173, Eucgr.K03275, Eucgr.K03283, Eucgr.K03306, Eucgr.K03455, Eucgr.K03456, Eucgr.K03490, Eucgr.K03577, Eucgr.K03587, Eucgr.L00044, Eucgr.L00048, Eucgr.L00088, Eucgr.L00122, Eucgr.L00211, Eucgr.L00316, Eucgr.L00476, Eucgr.L00517, Eucgr.L00544, Eucgr.L00658, Eucgr.L00840, Eucgr.L01023, Eucgr.L01167, Eucgr.L01179, Eucgr.L01254, Eucgr.L01306,
Eucgr.L01682, Eucgr.L01698, Eucgr.L01728, Eucgr.L01752, Eucgr.L01871, Eucgr.L01916, Eucgr.L02094, Eucgr.L02103, Eucgr.L02212, Eucgr.L02232, Eucgr.L02238, Eucgr.L02433, Eucgr.L02451, Eucgr.L02684, Eucgr.L02878, Eucgr.L02989, Eucgr.L03006, Eucgr.L03020, Eucgr.L03045, Eucgr.L03201, Eucgr.L03324, Eucgr.L03484, Eucgr.L03611
